Purine metabolism - Equus asinus (ass)
KEGG pathway eai00230
Organism: Equus asinus (ass) (Eukaryotes > Animals > Mammals > Perissodactyla)
The steps and any description are KEGG's general ones. This genome's genes are matched to them by orthology.
Class: Metabolism > Nucleotide metabolism

[De novo purine biosynthesis, PRPP + glutamine => IMP (module M00048, complete in this genome)]
1) 5-Phospho-alpha-D-ribose 1-diphosphate + L-Glutamine => 5-Phosphoribosylamine. 5-Phosphoribosylamine + Diphosphate + L-Glutamate <=> L-Glutamine + 5-Phospho-alpha-D-ribose 1-diphosphate + H2O (R01072, EC 2.4.2.14). Catalysed by amidophosphoribosyltransferase: PPAT (106841678).
2) 5-Phosphoribosylamine => 5'-Phosphoribosylglycinamide. ATP + 5-Phosphoribosylamine + Glycine <=> ADP + Orthophosphate + 5'-Phosphoribosylglycinamide (R04144, EC 6.3.4.13). Catalysed by phosphoribosylamine--glycine ligase / phosphoribosylglycinamide formyltransferase / phosphoribosylformylglycinamidine cyclo-ligase: GART (106832833).
3) 5'-Phosphoribosylglycinamide => 5'-Phosphoribosyl-N-formylglycinamide. 10-Formyltetrahydrofolate + 5'-Phosphoribosylglycinamide <=> Tetrahydrofolate + 5'-Phosphoribosyl-N-formylglycinamide (R04325, EC 2.1.2.2). Catalysed by phosphoribosylamine--glycine ligase / phosphoribosylglycinamide formyltransferase / phosphoribosylformylglycinamidine cyclo-ligase: GART.
4) 5'-Phosphoribosyl-N-formylglycinamide => 2-(Formamido)-N1-(5'-phosphoribosyl)acetamidine. ATP + 5'-Phosphoribosyl-N-formylglycinamide + L-Glutamine + H2O <=> ADP + Orthophosphate + 2-(Formamido)-N1-(5'-phosphoribosyl)acetamidine + L-Glutamate (R04463, EC 6.3.5.3). Catalysed by phosphoribosylformylglycinamidine synthase: PFAS (106844244).
5) 2-(Formamido)-N1-(5'-phosphoribosyl)acetamidine => Aminoimidazole ribotide. ATP + 2-(Formamido)-N1-(5'-phosphoribosyl)acetamidine <=> ADP + Orthophosphate + Aminoimidazole ribotide (R04208, EC 6.3.3.1). Catalysed by phosphoribosylamine--glycine ligase / phosphoribosylglycinamide formyltransferase / phosphoribosylformylglycinamidine cyclo-ligase: GART.
6) Aminoimidazole ribotide => 5-Carboxyamino-1-(5-phospho-D-ribosyl)imidazole. Reaction R07404. No gene is listed for this step.
7) 5-Carboxyamino-1-(5-phospho-D-ribosyl)imidazole <=> 1-(5-Phospho-D-ribosyl)-5-amino-4-imidazolecarboxylate. Reaction R07405. No gene is listed for this step.
  Alternative to steps 6-7: Aminoimidazole ribotide <=> 1-(5-Phospho-D-ribosyl)-5-amino-4-imidazolecarboxylate. 1-(5-Phospho-D-ribosyl)-5-amino-4-imidazolecarboxylate <=> Aminoimidazole ribotide + CO2 (R04209, EC 4.1.1.21). Catalysed by phosphoribosylaminoimidazole carboxylase / phosphoribosylaminoimidazole-succinocarboxamide synthase: PAICS (106841680).
8) 1-(5-Phospho-D-ribosyl)-5-amino-4-imidazolecarboxylate <=> 1-(5'-Phosphoribosyl)-5-amino-4-(N-succinocarboxamide)-imidazole. ATP + 1-(5-Phospho-D-ribosyl)-5-amino-4-imidazolecarboxylate + L-Aspartate <=> ADP + Orthophosphate + 1-(5'-Phosphoribosyl)-5-amino-4-(N-succinocarboxamide)-imidazole (R04591, EC 6.3.2.6). Catalysed by phosphoribosylaminoimidazole carboxylase / phosphoribosylaminoimidazole-succinocarboxamide synthase: PAICS.
9) 1-(5'-Phosphoribosyl)-5-amino-4-(N-succinocarboxamide)-imidazole <=> 1-(5'-Phosphoribosyl)-5-amino-4-imidazolecarboxamide. 1-(5'-Phosphoribosyl)-5-amino-4-(N-succinocarboxamide)-imidazole <=> Fumarate + 1-(5'-Phosphoribosyl)-5-amino-4-imidazolecarboxamide (R04559, EC 4.3.2.2). Catalysed by adenylosuccinate lyase: ADSL (106842444).
10) 1-(5'-Phosphoribosyl)-5-amino-4-imidazolecarboxamide => 1-(5'-Phosphoribosyl)-5-formamido-4-imidazolecarboxamide. 10-Formyltetrahydrofolate + 1-(5'-Phosphoribosyl)-5-amino-4-imidazolecarboxamide <=> Tetrahydrofolate + 1-(5'-Phosphoribosyl)-5-formamido-4-imidazolecarboxamide (R04560, EC 2.1.2.3). Catalysed by phosphoribosylaminoimidazolecarboxamide formyltransferase / IMP cyclohydrolase: ATIC (106832706).
11) 1-(5'-Phosphoribosyl)-5-formamido-4-imidazolecarboxamide <=> IMP. IMP + H2O <=> 1-(5'-Phosphoribosyl)-5-formamido-4-imidazolecarboxamide (R01127, EC 3.5.4.10). Catalysed by phosphoribosylaminoimidazolecarboxamide formyltransferase / IMP cyclohydrolase: ATIC.

[Adenine ribonucleotide degradation, AMP => Urate (module M00958, complete in this genome)]
1) AMP => IMP. AMP + H2O <=> IMP + Ammonia (R00181, EC 3.5.4.6). Catalysed by AMP deaminase: AMPD3 (106833101), AMPD1 (106835677), AMPD2 (106827361).
2) IMP => Inosine. IMP + H2O <=> Inosine + Orthophosphate (R01126, EC 3.1.3.5). Catalysed by 5'-nucleotidase: NT5C2 (106838211), NT5C (106830289), NT5M (106840014), NT5C1A (106830585), NT5C1B (106835586), NT5DC4 (106838617); 5'-nucleotidase: NT5E (106829131).
3) From the substrate of step 1: AMP => Adenosine. AMP + H2O <=> Adenosine + Orthophosphate (R00183, EC 3.1.3.5). Catalysed by 5'-nucleotidase: NT5C2, NT5C, NT5M, NT5C1A, NT5C1B, NT5DC4; 5'-nucleotidase: NT5E.
4) Adenosine => Inosine. Adenosine + H2O <=> Inosine + Ammonia (R01560, EC 3.5.4.4). Catalysed by adenosine deaminase: ADA (106834334); purine-nucleoside/S-methyl-5'-thioadenosine phosphorylase / adenosine deaminase: LACC1 (106829651); adenosine deaminase CECR1: ADA2 (106839435).
5) Inosine <=> Hypoxanthine. Inosine + Orthophosphate <=> Hypoxanthine + alpha-D-Ribose 1-phosphate (R01863, EC 2.4.2.1). Catalysed by purine-nucleoside phosphorylase: 106833281, 106833283, 106833284, 106833287; purine-nucleoside/S-methyl-5'-thioadenosine phosphorylase / adenosine deaminase: LACC1.
6) Hypoxanthine => Xanthine. Hypoxanthine + NAD+ + H2O <=> Xanthine + NADH + H+ (R01768, EC 1.17.1.4). Catalysed by xanthine dehydrogenase/oxidase: LOC106847214 (106847214), LOC106847249 (106847249), XDH (106847250). Alternatively: Hypoxanthine + Oxygen + H2O <=> Xanthine + Hydrogen peroxide (R01769, EC 1.17.3.2). Catalysed by xanthine dehydrogenase/oxidase: LOC106847214, LOC106847249, XDH.
7) Xanthine => Urate. Xanthine + NAD+ + H2O <=> Urate + NADH + H+ (R02103, EC 1.17.1.4). Catalysed by xanthine dehydrogenase/oxidase: LOC106847214, LOC106847249, XDH. Alternatively: Xanthine + H2O + Oxygen <=> Urate + Hydrogen peroxide (R02107, EC 1.17.3.2). Catalysed by xanthine dehydrogenase/oxidase: LOC106847214, LOC106847249, XDH.

[Adenine ribonucleotide biosynthesis, IMP => ADP,ATP (module M00049, complete in this genome)]
1) IMP => N6-(1,2-Dicarboxyethyl)-AMP. GTP + IMP + L-Aspartate <=> GDP + Orthophosphate + N6-(1,2-Dicarboxyethyl)-AMP (R01135, EC 6.3.4.4). Catalysed by adenylosuccinate synthase: ADSS2 (106848036), ADSS1 (106839680).
2) N6-(1,2-Dicarboxyethyl)-AMP => AMP. N6-(1,2-Dicarboxyethyl)-AMP <=> Fumarate + AMP (R01083, EC 4.3.2.2). Catalysed by adenylosuccinate lyase: ADSL.
3) AMP <=> ADP. ATP + AMP <=> 2 ADP (R00127, EC 2.7.4.3). Catalysed by adenylate kinase: AK2 (106829031), 106832756, AK8 (106845369), AK1 (106845459), AK4 (106838759), AK5 (106836620), AK7 (106832623); adenylate kinase: AK6 (106838058); adenylate/nucleoside-diphosphate kinase: AK9 (106829754). Alternatively: Nucleoside triphosphate + AMP <=> NDP + ADP (R00333, EC 2.7.4.10). Catalysed by nucleoside-triphosphate--adenylate kinase: AK3 (106843618).
4) ADP <=> ATP. ATP + NDP <=> ADP + Nucleoside triphosphate (R00331, EC 2.7.4.6). Catalysed by nucleoside-diphosphate kinase: NME6 (106821776), 106826468, 106826470, NME7 (106833826), NME4 (106836163), NME3 (123276886); adenylate/nucleoside-diphosphate kinase: AK9.

[Guanine ribonucleotide biosynthesis, IMP => GDP,GTP (module M00050, complete in this genome)]
1) IMP => Xanthosine 5'-phosphate. IMP + NAD+ + H2O <=> Xanthosine 5'-phosphate + NADH + H+ (R01130, EC 1.1.1.205). Catalysed by IMP dehydrogenase: IMPDH2 (106830674), IMPDH1 (106839524).
2) Xanthosine 5'-phosphate => GMP. ATP + Xanthosine 5'-phosphate + Ammonia <=> AMP + Diphosphate + GMP (R01230, EC 6.3.5.2). Catalysed by GMP synthase (glutamine-hydrolysing): GMPS (106848435). Alternatively: ATP + Xanthosine 5'-phosphate + L-Glutamine + H2O <=> AMP + Diphosphate + GMP + L-Glutamate (R01231, EC 6.3.5.2). Catalysed by GMP synthase (glutamine-hydrolysing): GMPS.
3) GMP <=> GDP. ATP + GMP <=> ADP + GDP (R00332, EC 2.7.4.8). Catalysed by guanylate kinase: GUK1 (106821819).
4) GDP <=> GTP. ATP + GDP <=> ADP + GTP (R00330, EC 2.7.4.6). Catalysed by nucleoside-diphosphate kinase: NME6, 106826468, 106826470, NME7, NME4, NME3; adenylate/nucleoside-diphosphate kinase: AK9.

[Guanine ribonucleotide degradation, GMP => Urate (module M00959, complete in this genome)]
1) GMP => Guanosine. GMP + H2O <=> Guanosine + Orthophosphate (R01227, EC 3.1.3.5). Catalysed by 5'-nucleotidase: NT5C2, NT5C, NT5M, NT5C1A, NT5C1B, NT5DC4; 5'-nucleotidase: NT5E.
2) Guanosine <=> Guanine. Guanosine + Orthophosphate <=> Guanine + alpha-D-Ribose 1-phosphate (R02147, EC 2.4.2.1). Catalysed by purine-nucleoside phosphorylase: 106833281, 106833283, 106833284, 106833287; purine-nucleoside/S-methyl-5'-thioadenosine phosphorylase / adenosine deaminase: LACC1.
3) Guanine => Xanthine. Guanine + H2O <=> Xanthine + Ammonia (R01676, EC 3.5.4.3). Catalysed by guanine deaminase: GDA (106836128).
4) Xanthine => Urate. Reaction R02103 (LOC106847214, LOC106847249, XDH), as in step 7 of module M00958. Alternatively: Reaction R02107 (LOC106847214, LOC106847249, XDH), as in step 7 of module M00958.

[Deoxyribonucleotide biosynthesis, ADP/GDP/CDP/UDP => dATP/dGTP/dCTP/dUTP (module M00053, complete in this genome)]
1) ADP => dADP. dADP + Thioredoxin disulfide + H2O <=> Thioredoxin + ADP (R02017, EC 1.17.4.1). Catalysed by ribonucleoside-diphosphate reductase subunit M1: RRM1 (106831641); ribonucleoside-diphosphate reductase subunit M2: RRM2B (106823043), RRM2 (106847469).
2) dADP <=> dATP. ATP + dADP <=> ADP + dATP (R01137, EC 2.7.4.6). Catalysed by nucleoside-diphosphate kinase: NME6, 106826468, 106826470, NME7, NME4, NME3; adenylate/nucleoside-diphosphate kinase: AK9.
3) New starting compound: GDP => dGDP. dGDP + Thioredoxin disulfide + H2O <=> GDP + Thioredoxin (R02019, EC 1.17.4.1). Catalysed by ribonucleoside-diphosphate reductase subunit M1: RRM1; ribonucleoside-diphosphate reductase subunit M2: RRM2B, RRM2.
4) dGDP <=> dGTP. ATP + dGDP <=> ADP + dGTP (R01857, EC 2.7.4.6). Catalysed by nucleoside-diphosphate kinase: NME6, 106826468, 106826470, NME7, NME4, NME3; adenylate/nucleoside-diphosphate kinase: AK9.
5) New starting compound: CDP => dCDP. dCDP + Thioredoxin disulfide + H2O <=> Thioredoxin + CDP (R02024, EC 1.17.4.1). Catalysed by ribonucleoside-diphosphate reductase subunit M1: RRM1; ribonucleoside-diphosphate reductase subunit M2: RRM2B, RRM2.
6) dCDP => dCTP. ATP + dCDP <=> ADP + dCTP (R02326, EC 2.7.4.6). Catalysed by nucleoside-diphosphate kinase: NME6, 106826468, 106826470, NME7, NME4, NME3; adenylate/nucleoside-diphosphate kinase: AK9.
7) New starting compound: UDP => dUDP. dUDP + Thioredoxin disulfide + H2O <=> Thioredoxin + UDP (R02018, EC 1.17.4.1). Catalysed by ribonucleoside-diphosphate reductase subunit M1: RRM1; ribonucleoside-diphosphate reductase subunit M2: RRM2B, RRM2.
8) dUDP => dUTP. ATP + dUDP <=> ADP + dUTP (R02331, EC 2.7.4.6). Catalysed by nucleoside-diphosphate kinase: NME6, 106826468, 106826470, NME7, NME4, NME3; adenylate/nucleoside-diphosphate kinase: AK9.

[Purine degradation, xanthine => urea (module M00546, partly present)]
1) Xanthine => Urate. Reaction R02103 (LOC106847214, LOC106847249, XDH), as in step 7 of module M00958. Alternatively: Reaction R02107 (LOC106847214, LOC106847249, XDH), as in step 7 of module M00958.
2) Urate => 5-Hydroxyisourate. Urate + Oxygen + H2O <=> 5-Hydroxyisourate + Hydrogen peroxide (R02106, EC 1.7.3.3). Catalysed by urate oxidase: 106824012.
3) 5-Hydroxyisourate => 5-Hydroxy-2-oxo-4-ureido-2,5-dihydro-1H-imidazole-5-carboxylate. 5-Hydroxyisourate + H2O <=> 5-Hydroxy-2-oxo-4-ureido-2,5-dihydro-1H-imidazole-5-carboxylate (R06601, EC 3.5.2.17). Catalysed by 5-hydroxyisourate hydrolase: 106828218.
4) 5-Hydroxy-2-oxo-4-ureido-2,5-dihydro-1H-imidazole-5-carboxylate => (S)-Allantoin. 5-Hydroxy-2-oxo-4-ureido-2,5-dihydro-1H-imidazole-5-carboxylate <=> (S)-Allantoin + CO2 (R06604, EC 4.1.1.97). Catalysed by 2-oxo-4-hydroxy-4-carboxy-5-ureidoimidazoline decarboxylase: URAD (106832926).
5) (S)-Allantoin <=> Allantoate. Reaction R02425. No gene is listed for this step.
6) Allantoate <=> Urea. Allantoate + H2O <=> (S)-Ureidoglycolate + Urea (R02422, EC 3.5.3.4). Catalysed by allantoicase: ALLC (106847435).

[Further reactions]
  D-Ribose 5-phosphate => 5-Phospho-alpha-D-ribose 1-diphosphate. ATP + D-Ribose 5-phosphate <=> AMP + 5-Phospho-alpha-D-ribose 1-diphosphate (R01049, EC 2.7.6.1). Catalysed by ribose-phosphate pyrophosphokinase: PRPS1L1 (106824331), PRPS1 (106839725), PRPS2 (106848604).
  1-(5'-Phosphoribosyl)-5-amino-4-imidazolecarboxamide <=> 5-Amino-4-imidazolecarboxyamide. 1-(5'-Phosphoribosyl)-5-amino-4-imidazolecarboxamide + Diphosphate <=> 5-Amino-4-imidazolecarboxyamide + 5-Phospho-alpha-D-ribose 1-diphosphate (R04378, EC 2.4.2.7). Catalysed by adenine phosphoribosyltransferase: APRT (106828248).
  Hypoxanthine => IMP. IMP + Diphosphate <=> Hypoxanthine + 5-Phospho-alpha-D-ribose 1-diphosphate (R01132, EC 2.4.2.8). Catalysed by hypoxanthine phosphoribosyltransferase: HPRT1 (106823577).
  Adenine <=> Deoxyadenosine. Deoxyadenosine + Orthophosphate <=> Adenine + 2-Deoxy-D-ribose 1-phosphate (R02557, EC 2.4.2.1). Catalysed by purine-nucleoside phosphorylase: 106833281, 106833283, 106833284, 106833287.
  Deoxyadenosine => dAMP. ATP + Deoxyadenosine <=> ADP + dAMP (R02089, EC 2.7.1.76). Catalysed by deoxycitidine/deoxyadenosine/deoxyguanosine kinase: DCK (106835100).
  dAMP <=> dADP. ATP + dAMP <=> ADP + dADP (R01547, EC 2.7.4.3). Catalysed by adenylate kinase: AK2, 106832756, AK8, AK1, AK4, AK5, AK7; adenylate kinase: AK6; adenylate/nucleoside-diphosphate kinase: AK9.
  dAMP <=> Deoxyadenosine. dAMP + H2O <=> Deoxyadenosine + Orthophosphate (R02088, EC 3.1.3.5, 3.1.3.89). Catalysed by 5'-nucleotidase: NT5C2, NT5C, NT5M, NT5C1A, NT5C1B, NT5DC4; 5'-deoxynucleotidase: HDDC2 (106838727); 5'-nucleotidase: NT5E.
  Deoxyadenosine => Deoxyinosine. Deoxyadenosine + H2O <=> Deoxyinosine + Ammonia (R02556, EC 3.5.4.4). Catalysed by adenosine deaminase: ADA; adenosine deaminase CECR1: ADA2.
  Deoxyinosine <=> Hypoxanthine. Deoxyinosine + Orthophosphate <=> Hypoxanthine + 2-Deoxy-D-ribose 1-phosphate (R02748, EC 2.4.2.1). Catalysed by purine-nucleoside phosphorylase: 106833281, 106833283, 106833284, 106833287.
  Adenine => 8-Hydroxyadenine. Adenine + NAD+ + H2O <=> 8-Hydroxyadenine + NADH + H+ (R12987, EC 1.17.1.4). Catalysed by xanthine dehydrogenase/oxidase: LOC106847214, LOC106847249, XDH.
  8-Hydroxyadenine => 2,8-Dihydroxyadenine. 8-Hydroxyadenine + NAD+ + H2O <=> 2,8-Dihydroxyadenine + NADH + H+ (R12988, EC 1.17.1.4). Catalysed by xanthine dehydrogenase/oxidase: LOC106847214, LOC106847249, XDH.
  8-Hydroxyadenine => 2,8-Dihydroxyadenine. 8-Hydroxyadenine + H2O + Oxygen <=> 2,8-Dihydroxyadenine + Hydrogen peroxide (R12990, EC 1.17.3.2). Catalysed by xanthine dehydrogenase/oxidase: LOC106847214, LOC106847249, XDH.
  Adenine => 8-Hydroxyadenine. Adenine + H2O + Oxygen <=> 8-Hydroxyadenine + Hydrogen peroxide (R12989, EC 1.17.3.2). Catalysed by xanthine dehydrogenase/oxidase: LOC106847214, LOC106847249, XDH.
  AMP <=> Adenine. AMP + Diphosphate <=> Adenine + 5-Phospho-alpha-D-ribose 1-diphosphate (R00190, EC 2.4.2.7). Catalysed by adenine phosphoribosyltransferase: APRT.
  Adenosine <=> AMP. ATP + Adenosine <=> ADP + AMP (R00185, EC 2.7.1.20). Catalysed by adenosine kinase: ADK (106843549).
  Adenosine <=> Adenine. Adenosine + Orthophosphate <=> Adenine + alpha-D-Ribose 1-phosphate (R01561, EC 2.4.2.1). Catalysed by purine-nucleoside phosphorylase: 106833281, 106833283, 106833284, 106833287; purine-nucleoside/S-methyl-5'-thioadenosine phosphorylase / adenosine deaminase: LACC1.
  Xanthine => Xanthosine 5'-phosphate. Xanthosine 5'-phosphate + Diphosphate <=> Xanthine + 5-Phospho-alpha-D-ribose 1-diphosphate (R02142, EC 2.4.2.8). Catalysed by hypoxanthine phosphoribosyltransferase: HPRT1.
  Xanthosine 5'-phosphate => Xanthosine. Xanthosine 5'-phosphate + H2O <=> Xanthosine + Orthophosphate (R02719, EC 3.1.3.5). Catalysed by 5'-nucleotidase: NT5C2, NT5C, NT5M, NT5C1A, NT5C1B, NT5DC4; 5'-nucleotidase: NT5E.
  Xanthosine <=> Xanthine. Xanthosine + Orthophosphate <=> Xanthine + alpha-D-Ribose 1-phosphate (R02297, EC 2.4.2.1). Catalysed by purine-nucleoside phosphorylase: 106833281, 106833283, 106833284, 106833287.
  ADP => AMP. ADP + H2O <=> AMP + Orthophosphate (R00122, EC 3.6.1.5). Catalysed by apyrase: ENTPD3 (106842877), ENTPD1 (106842107), ENTPD8 (106822790).
  P1,P4-Bis(5'-adenosyl)tetraphosphate => ATP. P1,P4-Bis(5'-adenosyl)tetraphosphate + H2O <=> ATP + AMP (R00184, EC 3.6.1.17). Catalysed by bis(5'-nucleosidyl)-tetraphosphatase: NUDT2 (106841396).
  ATP => ADP. ATP + H2O <=> ADP + Orthophosphate (R00086, EC 3.6.1.15, 3.6.1.5, 3.6.1.-). Catalysed by adenosinetriphosphatase: ENTPD2 (106845521); apyrase: ENTPD3, ENTPD1, ENTPD8; nucleoside-triphosphatase: NTPCR (106839674).
  ATP => AMP. ATP + H2O <=> AMP + Diphosphate (R00087, EC 3.6.1.9). Catalysed by ectonucleotide pyrophosphatase/phosphodiesterase family member 1/3: ENPP1 (106823308), ENPP3 (106835388), LOC106835758 (106835758).
  ATP => 3',5'-Cyclic AMP. ATP <=> 3',5'-Cyclic AMP + Diphosphate (R00089, EC 4.6.1.1). Catalysed by adenylate cyclase 1: ADCY1 (106822932); adenylate cyclase 2: ADCY2 (106823001); adenylate cyclase 3: ADCY3 (106841140); adenylate cyclase 4: ADCY4 (106848607); adenylate cyclase 5: ADCY5 (106823728); adenylate cyclase 6: ADCY6 (106836825); adenylate cyclase 7: ADCY7 (106824126); adenylate cyclase 8: ADCY8 (106824833); adenylate cyclase 9: ADCY9 (106826021); adenylate cyclase 10: 106824540, ADCY10 (106841554).
  3',5'-Cyclic AMP => AMP. 3',5'-Cyclic AMP + H2O <=> AMP (R00191, EC 3.1.4.17, 3.1.4.53). Catalysed by cAMP-specific phosphodiesterase 4: PDE4A (106846637), PDE4D (106843380), PDE4C (106825014), PDE4B (106838763); cGMP-inhibited 3',5'-cyclic phosphodiesterase B: PDE3B (106830429); dual 3',5'-cyclic-AMP and -GMP phosphodiesterase 11: PDE11A (106826628); calcium/calmodulin-dependent 3',5'-cyclic nucleotide phosphodiesterase: PDE1B (106828314), PDE1A (106826634), PDE1C (106831073); cGMP-dependent 3',5'-cyclic phosphodiesterase: PDE2A (106831663); high affinity cAMP-specific 3',5'-cyclic phosphodiesterase 7: PDE7A (106834319), PDE7B (106837186); high affinity cAMP-specific and IBMX-insensitive 3',5'-cyclic phosphodiesterase 8: PDE8A (106832061), PDE8B (106824019); cAMP and cAMP-inhibited cGMP 3',5'-cyclic phosphodiesterase 10: PDE10A (106842009); cGMP-inhibited 3',5'-cyclic phosphodiesterase A: PDE3A (106825563).
  GMP => IMP. IMP + Ammonia + NADP+ <=> GMP + NADPH + H+ (R01134, EC 1.7.1.7). Catalysed by GMP reductase: GMPR2 (106848567), GMPR (106847200).
  Guanine => GMP. GMP + Diphosphate <=> Guanine + 5-Phospho-alpha-D-ribose 1-diphosphate (R01229, EC 2.4.2.8). Catalysed by hypoxanthine phosphoribosyltransferase: HPRT1.
  GDP => GMP. GDP + H2O <=> GMP + Orthophosphate (R00328, EC 3.6.1.5, 3.6.1.6). Catalysed by apyrase: ENTPD3, ENTPD1, ENTPD8; ectonucleoside triphosphate diphosphohydrolase 5/6: ENTPD6 (106827399), ENTPD5 (106827678); soluble calcium-activated nucleotidase 1: CANT1 (106845398); ectonucleoside triphosphate diphosphohydrolase 4: ENTPD4 (106827629).
  dGTP => dGMP. dGTP + H2O <=> dGMP + Diphosphate (R01855, EC 3.6.1.-). Catalysed by XTP/dITP diphosphohydrolase: ITPA (106844443).
  dGMP <=> Deoxyguanosine. dGMP + H2O <=> Deoxyguanosine + Orthophosphate (R01968, EC 3.1.3.5, 3.1.3.89). Catalysed by 5'-nucleotidase: NT5C2, NT5C, NT5M, NT5C1A, NT5C1B, NT5DC4; 5'-deoxynucleotidase: HDDC2; 5'-nucleotidase: NT5E.
  Deoxyguanosine <=> dGMP. ATP + Deoxyguanosine <=> ADP + dGMP (R01967, EC 2.7.1.113). Catalysed by deoxycitidine/deoxyadenosine/deoxyguanosine kinase: DCK; deoxyguanosine kinase: DGUOK (106823866).
  dGMP <=> dGDP. ATP + dGMP <=> ADP + dGDP (R02090, EC 2.7.4.8). Catalysed by guanylate kinase: GUK1.
  N6-Succino-2-amino-2'-deoxyadenylate => dZMP. N6-Succino-2-amino-2'-deoxyadenylate <=> dZMP + Fumarate (R12851, EC 4.3.2.2). Catalysed by adenylosuccinate lyase: ADSL.
  dZMP => dZDP. dZMP + ATP <=> dZDP + ADP (R12852, EC 2.7.4.8). Catalysed by guanylate kinase: GUK1.
  dZDP => dZTP. dZDP + ATP <=> dZTP + ADP (R12853, EC 2.7.4.6). Catalysed by nucleoside-diphosphate kinase: NME6, 106826468, 106826470, NME7, NME4, NME3.
  Deoxyguanosine <=> Guanine. Deoxyguanosine + Orthophosphate <=> Guanine + 2-Deoxy-D-ribose 1-phosphate (R01969, EC 2.4.2.1). Catalysed by purine-nucleoside phosphorylase: 106833281, 106833283, 106833284, 106833287.
  GTP => GDP. GTP + H2O <=> GDP + Orthophosphate (R00335, EC 3.6.1.5). Catalysed by apyrase: ENTPD3, ENTPD1, ENTPD8.
  GTP => GMP. GTP + H2O <=> GMP + Diphosphate (R00426, EC 3.6.1.9). Catalysed by ectonucleotide pyrophosphatase/phosphodiesterase family member 1/3: ENPP1, ENPP3, LOC106835758.
  Guanosine 3'-diphosphate 5'-triphosphate <=> Guanosine 3',5'-bis(diphosphate). Guanosine 3'-diphosphate 5'-triphosphate + H2O <=> Guanosine 3',5'-bis(diphosphate) + Orthophosphate (R03409, EC 3.6.1.11). Catalysed by exopolyphosphatase: PRUNE1 (106846524).
  Guanosine 3',5'-bis(diphosphate) <=> GDP. Guanosine 3',5'-bis(diphosphate) + H2O <=> GDP + Diphosphate (R00336, EC 3.1.7.2). Catalysed by guanosine-3',5'-bis(diphosphate) 3'-pyrophosphohydrolase: HDDC3 (106832047).
  GTP => 3',5'-Cyclic GMP. GTP <=> 3',5'-Cyclic GMP + Diphosphate (R00434, EC 4.6.1.1, 4.6.1.2). Catalysed by adenylate cyclase 1: ADCY1; adenylate cyclase 2: ADCY2; adenylate cyclase 3: ADCY3; adenylate cyclase 4: ADCY4; adenylate cyclase 5: ADCY5; adenylate cyclase 6: ADCY6; adenylate cyclase 7: ADCY7; adenylate cyclase 8: ADCY8; adenylate cyclase 9: ADCY9; adenylate cyclase 10: 106824540, ADCY10; guanylate cyclase soluble subunit alpha: GUCY1A2 (106837662), GUCY1A1 (106832984); guanylate cyclase soluble subunit beta: 106837722, GUCY1B1 (106833011); heat-stable enterotoxin receptor: GUCY2C (106826729); guanylate cyclase 2D/E: GUCY2D (106844230), LOC106840416 (106840416); guanylate cyclase 2F: GUCY2F (106839735); atrial natriuretic peptide receptor 1: NPR1 (106846257); atrial natriuretic peptide receptor 2: NPR2 (106846972).
  3',5'-Cyclic GMP => GMP. 3',5'-Cyclic GMP + H2O <=> GMP (R01234, EC 3.1.4.17, 3.1.4.35). Catalysed by rod cGMP-specific 3',5'-cyclic phosphodiesterase subunit alpha: PDE6A (106838488); cGMP-inhibited 3',5'-cyclic phosphodiesterase B: PDE3B; dual 3',5'-cyclic-AMP and -GMP phosphodiesterase 11: PDE11A; calcium/calmodulin-dependent 3',5'-cyclic nucleotide phosphodiesterase: PDE1B, PDE1A, PDE1C; rod cGMP-specific 3',5'-cyclic phosphodiesterase subunit beta: PDE6B (106825437); cone cGMP-specific 3',5'-cyclic phosphodiesterase subunit alpha': PDE6C (106845096); retinal rod rhodopsin-sensitive cGMP 3',5'-cyclic phosphodiesterase subunit delta: PDE6D (106844834); retinal rod rhodopsin-sensitive cGMP 3',5'-cyclic phosphodiesterase subunit gamma: PDE6G (106845804); retinal cone rhodopsin-sensitive cGMP 3',5'-cyclic phosphodiesterase subunit gamma: PDE6H (106826719); high affinity cGMP-specific 3',5'-cyclic phosphodiesterase 9: PDE9A (106829927); cGMP-specific 3',5'-cyclic phosphodiesterase: PDE5A (106841069); cGMP-dependent 3',5'-cyclic phosphodiesterase: PDE2A; cAMP and cAMP-inhibited cGMP 3',5'-cyclic phosphodiesterase 10: PDE10A; cGMP-inhibited 3',5'-cyclic phosphodiesterase A: PDE3A.
  GTP => P1,P4-Bis(5'-guanosyl) tetraphosphate. P1,P4-Bis(5'-guanosyl) tetraphosphate + H2O <=> GTP + GMP (R01232, EC 3.6.1.17). Catalysed by bis(5'-nucleosidyl)-tetraphosphatase: NUDT2.
  P1,P3-Bis(5'-adenosyl) triphosphate => ADP. P1,P3-Bis(5'-adenosyl) triphosphate + H2O <=> ADP + AMP (R00187, EC 3.6.1.29). Catalysed by bis(5'-adenosyl)-triphosphatase: FHIT (106848673); ectonucleotide pyrophosphatase/phosphodiesterase family member 4: ENPP4 (106828767).
  ITP => IDP. ITP + H2O <=> IDP + Orthophosphate (R00719, EC 3.6.1.5). Catalysed by apyrase: ENTPD3, ENTPD1, ENTPD8.
  IDP <=> ITP. ATP + IDP <=> ADP + ITP (R00722, EC 2.7.4.6). Catalysed by nucleoside-diphosphate kinase: NME6, 106826468, 106826470, NME7, NME4, NME3; adenylate/nucleoside-diphosphate kinase: AK9.
  ITP => IMP. ITP + H2O <=> IMP + Diphosphate (R00720, EC 3.6.1.66). Catalysed by XTP/dITP diphosphohydrolase: ITPA.
  IDP => IMP. IDP + H2O <=> IMP + Orthophosphate (R00961, EC 3.6.1.5, 3.6.1.6, 3.6.1.64). Catalysed by apyrase: ENTPD3, ENTPD1, ENTPD8; ectonucleoside triphosphate diphosphohydrolase 5/6: ENTPD6, ENTPD5; soluble calcium-activated nucleotidase 1: CANT1; ectonucleoside triphosphate diphosphohydrolase 4: ENTPD4; U8 snoRNA-decapping enzyme: NUDT16 (106841819).
  ADP-ribose => D-Ribose 5-phosphate. ADP-ribose + H2O <=> AMP + D-Ribose 5-phosphate (R01054, EC 3.6.1.13, 3.6.1.53). Catalysed by manganese-dependent ADP-ribose/CDP-alcohol diphosphatase: ADPRM (106845767); ADP-ribose diphosphatase / 8-oxo-dGDP phosphatase / ADP-D-ribose pyrophosphorylase: NUDT5 (106836935); ADP-ribose diphosphatase: NUDT9 (106831944).
  alpha-D-Ribose 1-phosphate <=> D-Ribose 5-phosphate (R01057, EC 5.4.2.2, 5.4.2.7). Catalysed by phosphoglucomutase: PGM1 (106840151); phosphoglucomutase / phosphopentomutase: PGM2 (106842676).
  P1,P4-Bis(5'-xanthosyl) tetraphosphate => XTP. P1,P4-Bis(5'-xanthosyl) tetraphosphate + H2O <=> XTP + Xanthosine 5'-phosphate (R02805, EC 3.6.1.17). Catalysed by bis(5'-nucleosidyl)-tetraphosphatase: NUDT2.
  XTP => Xanthosine 5'-phosphate. XTP + H2O <=> Xanthosine 5'-phosphate + Diphosphate (R02720, EC 3.6.1.66). Catalysed by XTP/dITP diphosphohydrolase: ITPA.
  dIDP <=> dITP. ATP + dIDP <=> ADP + dITP (R03530, EC 2.7.4.6). Catalysed by nucleoside-diphosphate kinase: NME6, 106826468, 106826470, NME7, NME4, NME3; adenylate/nucleoside-diphosphate kinase: AK9.
  dITP => 2'-Deoxyinosine 5'-phosphate. dITP + H2O <=> 2'-Deoxyinosine 5'-phosphate + Diphosphate (R03531, EC 3.6.1.66). Catalysed by XTP/dITP diphosphohydrolase: ITPA.
  dIDP => 2'-Deoxyinosine 5'-phosphate. dIDP + H2O <=> 2'-Deoxyinosine 5'-phosphate + Orthophosphate (R10235, EC 3.6.1.64). Catalysed by U8 snoRNA-decapping enzyme: NUDT16.
  Sulfate => Adenylyl sulfate. ATP + Sulfate <=> Diphosphate + Adenylyl sulfate (R00529, EC 2.7.7.4). Catalysed by 3'-phosphoadenosine 5'-phosphosulfate synthase: PAPSS2 (106845894), PAPSS1 (106829819).
  Adenylyl sulfate => 3'-Phosphoadenylyl sulfate. ATP + Adenylyl sulfate <=> ADP + 3'-Phosphoadenylyl sulfate (R00509, EC 2.7.1.25). Catalysed by 3'-phosphoadenosine 5'-phosphosulfate synthase: PAPSS2, PAPSS1.

[Compounds on the reference map, across all species]
ATP; ADP; CO2; Ammonia; AMP; GDP; Glycine; DNA; GTP; RNA; Glyoxylate; 3'-Phosphoadenylyl sulfate; Adenosine 3',5'-bisphosphate; Sulfate; L-Glutamine; ITP; Urea; IDP; D-Ribose 5-phosphate; 5-Phospho-alpha-D-ribose 1-diphosphate; IMP; dATP; GMP; Adenine; Carbamoyl phosphate; dADP; Oxalate; Adenosine; Adenylyl sulfate; Guanine; Hypoxanthine; dGTP; HCO3-; Inosine; ADP-ribose; Deoxyguanosine; dAMP; dGDP; dGMP; Urate; Xanthine; Guanosine; Allantoate; Deoxyadenosine; 3',5'-Cyclic AMP; (S)-Ureidoglycolate; alpha-D-Ribose 1-phosphate; Xanthosine 5'-phosphate; XTP; Oxalureate; 3',5'-Cyclic GMP; Guanosine 3',5'-bis(diphosphate); P1,P4-Bis(5'-adenosyl)tetraphosphate; P1,P4-Bis(5'-guanosyl) tetraphosphate; dIDP; dITP; 3'-AMP; Oxamate; Xanthosine; (S)-Ureidoglycine; (R)(-)-Allantoin; (S)-Allantoin; 2',3'-Cyclic AMP; N-Formiminoglycine; 5-Phosphoribosylamine; Aminoimidazole ribotide; Adenosine tetraphosphate; Inosine 5'-tetraphosphate; N6-(1,2-Dicarboxyethyl)-AMP; 5'-Phosphoribosylglycinamide; 5-Amino-4-imidazolecarboxyamide; 5'-Phosphoribosyl-N-formylglycinamide; P1,P4-Bis(5'-xanthosyl) tetraphosphate; Guanosine 3'-diphosphate 5'-triphosphate; 2-(Formamido)-N1-(5'-phosphoribosyl)acetamidine; 1-(5'-Phosphoribosyl)-5-amino-4-imidazolecarboxamide; 1-(5'-Phosphoribosyl)-5-formamido-4-imidazolecarboxamide; 1-(5-Phospho-D-ribosyl)-5-amino-4-imidazolecarboxylate; 1-(5'-Phosphoribosyl)-5-amino-4-(N-succinocarboxamide)-imidazole; 5-Aminoimidazole; Deoxyinosine; Urate-3-ribonucleoside; 5-Ureido-4-imidazole carboxylate; 5-Amino-4-imidazole carboxylate; Acetyl adenylate; Guanosine 3'-phosphate; 2',3'-Cyclic GMP; Imidazolone; 2'-Deoxyinosine 5'-phosphate; P1,P3-Bis(5'-adenosyl) triphosphate; 5'-Benzoylphosphoadenosine; 5'-Butyrylphosphoinosine; 5-Hydroxyisourate; 5-Hydroxy-2-oxo-4-ureido-2,5-dihydro-1H-imidazole-5-carboxylate; 5-Carboxyamino-1-(5-phospho-D-ribosyl)imidazole; N6-Succino-2-amino-2'-deoxyadenylate; dZMP; dZDP; dZTP; 8-Hydroxyadenine; 2,8-Dihydroxyadenine

[Modules complete in this genome]
  De novo purine biosynthesis, PRPP + glutamine => IMP (M00048)
  Adenine ribonucleotide biosynthesis, IMP => ADP,ATP (M00049)
  Guanine ribonucleotide biosynthesis, IMP => GDP,GTP (M00050)
  Deoxyribonucleotide biosynthesis, ADP/GDP/CDP/UDP => dATP/dGTP/dCTP/dUTP (M00053)
  PRPP biosynthesis, ribose-5P => PRPP (M00005)
  Guanine ribonucleotide degradation, GMP => Urate (M00959)
  Adenine ribonucleotide degradation, AMP => Urate (M00958)

[Related pathways]
  Pentose phosphate pathway; Arginine biosynthesis; Alanine, aspartate and glutamate metabolism; Glycine, serine and threonine metabolism; Histidine metabolism; Glyoxylate and dicarboxylate metabolism; Thiamine metabolism; Riboflavin metabolism; Folate biosynthesis
